Glycerophospholipid metabolism in Candidatus Contendobacter odensis Run_B_J11

Class: Membrane lipid metabolism. Proteins placed by automatic annotation (unreviewed entries).

Member: glycerol-3-phosphate dehydrogenase [NAD(P)(+)] (EC 1.1.1.94); glycerol-3-phosphate dehydrogenase (NAD(+)) (EC 1.1.1.8). Genes: gpsA (BN874_80040, A0A7U7GFB9)
  sn-glycerol 3-phosphate + NAD(+) = dihydroxyacetone phosphate + NADH + H(+) [RHEA:11092]
  sn-glycerol 3-phosphate + NADP(+) = dihydroxyacetone phosphate + NADPH + H(+) [RHEA:11096]
